2697499.4 (emmamglass/ProbioticsAndWomensHealth): Fructose and mannose metabolism
Organism: Dietzia massiliensis
11 reactions and 18 genes.
The model file names no subsystems; reactions are grouped by the subsystem or pathway that their identifiers have in BiGG, VMH, KEGG or MetaCyc, so a group may be only a fragment of its pathway.
The model names genes by KEGG entries, such as dat:HRM2_08670. These are probably homologs, not this organism's own genes.

- D-Mannitol + Protein N-pros-phosphohistidine <-> Protein histidine + 1-O-phosphonato-D-mannitol in the cytosol. Protein-N(pai)-phosphohistidine:sugar N(pai)-phosphotransferase (EC 2.7.1.69), encoded by dat:HRM2_08670 or smac:SMDB11_4180.
- D-Fructose + Protein N-pros-phosphohistidine <-> D-fructose-1-phosphate + Protein histidine in the cytosol. Protein-N(pai)-phosphohistidine:sugar N(pai)-phosphotransferase (EC 2.7.1.69), encoded by dlu:A6035_16245.
- D-fructose-1-phosphate <-> Glycerone-phosphate + D-Glyceraldehyde in the cytosol. D-Fructose 1-phosphate D-glyceraldehyde-3-phosphate-lyase (EC 4.1.2.13), encoded by dit:C3V38_03695.
- ATP + D-fructose-1-phosphate <-> ADP + H+ + D-fructose-1,6-bisphosphate in the cytosol. Fructose-1-Phosphate Kinase (EC 2.7.1.56), encoded by dlu:A6035_16250.
- D-Mannose1-phosphate <-> D-mannose-6-phosphate in the cytosol. D-Mannose 6-phosphate 1,6-phosphomutase (EC 5.4.2.8), encoded by dlu:A6035_04745 or dlu:A6035_04870 or squ:E4343_08160.
- D-mannose-6-phosphate <-> 6-O-phosphonato-beta-D-fructofuranose in the cytosol. D-mannose-6-phosphate aldose-ketose-isomerase (EC 5.3.1.8), encoded by dlu:A6035_04880 or vma:VAB18032_09665.
- PPi + 6-O-phosphonato-beta-D-fructofuranose <-> Phosphate + H+ + 1,6-di-O-phosphonato-beta-D-fructofuranose in the cytosol. Diphosphate:Beta-D-Fructose-6-Phosphate 1-Phosphotransferase (EC 2.7.1.90), encoded by dit:C3V38_15360.
- NAD + D-Mannitol <-> D-Fructose + NADH + H+ in the cytosol. D-Mannitol:NAD+ 2-oxidoreductase (EC 1.1.1.11, 1.1.1.124, 1.1.1.138), encoded by bid:Bind_3797.
- Levan + H2O <-> D-Fructose in the cytosol. beta-D-Fructan fructohydrolase (EC 3.2.1.80), encoded by marf:CJ739_2575.
- D-Allose 6-phosphate <-> Allulose 6-phosphate in the cytosol. D-Allose-6-Phosphate Aldose-Ketose-Isomerase (EC 5.3.1.-), encoded by dlu:A6035_05515 or dca:Desca_2643.
- GTP + D-Mannose1-phosphate -> PPi + GDP-mannose in the cytosol. Mannose-1-Phosphate Guanylyltransferase (EC 2.7.7.13), encoded by squ:E4343_08165 or cgt:cgR_2694 or dit:C3V38_10620.